Folate transport and metabolism - Enterobacter sichuanensis
KEGG pathway esh04981
Organism: Enterobacter sichuanensis (Prokaryotes > Bacteria > Enterobacteria > Enterobacter)
Derived from the reference map by orthology, which does not show that the pathway is active here.
Class: Organismal Systems > Digestive system

Genes:
- C1N69_18855: 5-formyltetrahydrofolate cyclo-ligase [K01934; EC 6.3.3.2]
- C1N69_03335: type 3 dihydrofolate reductase [K00287; EC 1.5.1.3]
- C1N69_16960: serine hydroxymethyltransferase [K00600; EC 2.1.2.1]
- C1N69_18510: thymidylate synthase [K00560; EC 2.1.1.45]
- C1N69_04570: homocysteine S-methyltransferase [K00547; EC 2.1.1.10]
- C1N69_01220: methionine synthase [K00548; EC 2.1.1.13]
